Organism: Bordetella genomosp. 7. Proteins placed by automatic annotation (unreviewed entries).

Sub-pathway: isopentenyl diphosphate from 1-deoxy-D-xylulose 5-phosphate
Step 1 of 6: 1-deoxy-D-xylulose-5-phosphate reductoisomerase (EC 1.1.1.267). Genes: dxr (CAL19_08820, A0A261RCE6)
  2-C-methyl-D-erythritol 4-phosphate + NADP(+) = 1-deoxy-D-xylulose 5-phosphate + NADPH + H(+) [RHEA:13717]
Step 2 of 6: 2-C-methyl-D-erythritol 4-phosphate cytidylyltransferase (EC 2.7.7.60). Genes: ispD (CAL19_04465, A0A261RJG1)
  2-C-methyl-D-erythritol 4-phosphate + CTP + H(+) = 4-CDP-2-C-methyl-D-erythritol + diphosphate [RHEA:13429]
Step 3 of 6: 4-(cytidine 5'-diphospho)-2-C-methyl-D-erythritol kinase (EC 2.7.1.148). Genes: ispE (CAL19_15065, A0A261QXQ8)
  4-CDP-2-C-methyl-D-erythritol + ATP = 4-CDP-2-C-methyl-D-erythritol 2-phosphate + ADP + H(+) [RHEA:18437]
Step 4 of 6: 2-C-methyl-D-erythritol 2,4-cyclodiphosphate synthase (EC 4.6.1.12). Genes: ispF (CAL19_04470, A0A261RIK0)
  4-CDP-2-C-methyl-D-erythritol 2-phosphate = 2-C-methyl-D-erythritol 2,4-cyclic diphosphate + CMP [RHEA:23864]
Step 5 of 6: (E)-4-hydroxy-3-methylbut-2-enyl-diphosphate synthase (flavodoxin) (EC 1.17.7.3). Genes: ispG (CAL19_06250, A0A261RK76)
  (2E)-4-hydroxy-3-methylbut-2-enyl diphosphate + oxidized [flavodoxin] + H2O + 2 H(+) = 2-C-methyl-D-erythritol 2,4-cyclic diphosphate + reduced [flavodoxin] [RHEA:43604]
Step 6 of 6: 4-hydroxy-3-methylbut-2-enyl diphosphate reductase (EC 1.17.7.4). Genes: ispH (CAL19_11115, A0A261QY49)
  dimethylallyl diphosphate + 2 oxidized [2Fe-2S]-[ferredoxin] + H2O = (2E)-4-hydroxy-3-methylbut-2-enyl diphosphate + 2 reduced [2Fe-2S]-[ferredoxin] + 2 H(+) [RHEA:24825]
  isopentenyl diphosphate + 2 oxidized [2Fe-2S]-[ferredoxin] + H2O = (2E)-4-hydroxy-3-methylbut-2-enyl diphosphate + 2 reduced [2Fe-2S]-[ferredoxin] + 2 H(+) [RHEA:24488]

Pathway: isopentenyl diphosphate biosynthesis via DXP pathway (isoprenoid biosynthesis) in Bordetella genomosp. 7.
